Organism: Anaeromyxobacter dehalogenans 2CP-1, genome GCF_000022145.1 (Myxococcota); 5 of 46 orthologous groups of one pathway present.

- Cas3, CRISPR-Cas type I system-associated endonuclease/helicase Cas3 (COG1203): A2CP1_RS03880 (WP_012632151.1, 887 aa)
- Cas1, CRISPR-Cas system-associated integrase Cas1 (COG1518): A2CP1_RS03910 (WP_012632157.1, 294 aa)
- Cas6e, CRISPR-Cas system endoribonuclease Cas6e, RAMP superfamily (COG5934): A2CP1_RS03895 (WP_012632154.1, 413 aa)
- Cas8e, CRISPR-Cas system type I-E effector complex large subunit Cas8e (COG5942): A2CP1_RS03885 (WP_245529974.1, 542 aa)
- Cse2gr11, CRISPR-Cas system type I-E effector complex small subunit Cse2 (COG5949): A2CP1_RS03890 (WP_012632153.1, 178 aa)
Not found in this genome: Csm5 (COG1332), Cmr4 (COG1336), Csm3 (COG1337), Cas2 (COG1343), Cas10 (COG1353), Cmr1 (COG1367), Csm2 (COG1421), Cas4 (COG1468), Csx1 (COG1517), Csm4 (COG1567), Cas6 (COG1583), Cmr6 (COG1604), Cas5 (COG1688), Cmr3 (COG1769), Cas7 (COG1857), Cas3 (COG2254), Cmr5 (COG3337), Csa3 (COG3415), Cas9 (COG3513), Cas7 (COG3649), Csm6 (COG4006), Cas4 (COG4343), Cas6a (COG5551), Cas10d (COG5930), Cas12a (COG5931), Cas3f (COG5932), Cas5f (COG5933), Cas6f (COG5935), Cas7f (COG5936), Cas8a4 (COG5937), Cas8b1 (COG5938), Cas8b2 (COG5939), Cas8b3 (COG5940), Cas8c (COG5941), Cas8f (COG5943), Cas8g1 (COG5944), Csb1gr7 (COG5945), Csb5gr5 (COG5946), Csc1gr5 (COG5947), Csc2gr7 (COG5948), Csx10gr5 (COG5950)

Pathway or system: CRISPR-Cas system.
